Organism: Colletotrichum fioriniae PJ7. Proteins placed by automatic annotation (unreviewed entries).

Sub-pathway: (S)-3-hydroxy-3-methylglutaryl-CoA from 3-isovaleryl-CoA
Step 2 of 3: methylcrotonoyl-CoA carboxylase (EC 6.4.1.4). Genes: CFIO01_10314 (A0A010RM62), CFIO01_01617 (A0A010S2I2)
  3-methylbut-2-enoyl-CoA + hydrogencarbonate + ATP = 3-methyl-(2E)-glutaconyl-CoA + ADP + phosphate + H(+) [RHEA:13589]

Pathway: L-leucine degradation (amino-acid degradation) in Colletotrichum fioriniae PJ7.
